Tricarboxylic acid cycle in Paraburkholderia tuberum

Class: Carbohydrate metabolism. Proteins placed by automatic annotation (unreviewed entries).

Sub-pathway: isocitrate from oxaloacetate
Step 1 of 2: citrate synthase (unknown stereospecificity) (EC 2.3.3.16); citrate (Si)-synthase (EC 2.3.3.1). Genes: SAMN05445850_5356 (A0A1H1JQM6), SAMN05445850_6278 (A0A1H1K1B7)
  oxaloacetate + acetyl-CoA + H2O = citrate + CoA + H(+) [RHEA:16845]
Step 1 of 2: citrate synthase (unknown stereospecificity) (EC 2.3.3.16); citrate (Si)-synthase (EC 2.3.3.1); 2-methylcitrate synthase (EC 2.3.3.5). Genes: SAMN05445850_5347 (A0A1H1JQ94), SAMN05445850_5936 (A0A1H1JYS2)
  oxaloacetate + acetyl-CoA + H2O = citrate + CoA + H(+) [RHEA:16845]
  propanoyl-CoA + oxaloacetate + H2O = (2S,3S)-2-methylcitrate + CoA + H(+) [RHEA:23780]
Step 2 of 2: aconitate hydratase (EC 4.2.1.3); 2-methylisocitrate dehydratase (EC 4.2.1.99). Genes: SAMN05445850_5344 (A0A1H1JQE4), SAMN05445850_6728 (A0A1H1K9Q7)
  citrate = D-threo-isocitrate [RHEA:10336]
  (2S,3R)-3-hydroxybutane-1,2,3-tricarboxylate = 2-methyl-cis-aconitate + H2O [RHEA:17941]

Sub-pathway: succinate from succinyl-CoA (ligase route)
Step 1 of 1: succinate--CoA ligase (ADP-forming) (EC 6.2.1.5); succinate--CoA ligase (GDP-forming) (EC 6.2.1.4). Genes: sucD (SAMN05445850_0945, A0A1H1BRE5), sucC (SAMN05445850_0946, A0A1H1BRG2)
  succinate + ATP + CoA = succinyl-CoA + ADP + phosphate [RHEA:17661]
  GTP + succinate + CoA = succinyl-CoA + GDP + phosphate [RHEA:22120]

Sub-pathway: fumarate from succinate (eukaryal route)
Step 1 of 1: succinate dehydrogenase (EC 1.3.5.1). Genes: SAMN05445850_5353 (A0A1H1JQB6)
  a quinone + succinate = fumarate + a quinol [RHEA:40523]

Sub-pathway: (S)-malate from fumarate
Step 1 of 1: fumarate hydratase (EC 4.2.1.2). Genes: fumC (SAMN05445850_0559, A0A1H1AP70)
  (S)-malate = fumarate + H2O [RHEA:12460]

Not placed at a step:
Other members. Genes: SAMN05445850_0829 (A0A1H1BEV9), SAMN05445850_4805 (A0A1H1JGE7), SAMN05445850_5352 (A0A1H1JPH0), SAMN05445850_7583 (A0A1H1KGP5)
